phaeogem Pelvetia canaliculata: L-tyrosine biosynthesis I
Organism: Pelvetia canaliculata
3 reactions and 17 genes.

- chorismate <=> prephenate in the cytosol. Chorismate pyruvatemutase, encoded by (P_canaliculata_contig1385_4945_1) or (P_canaliculata_contig1385_4945_1 and P_canaliculata_contig59_19088_1) or (P_canaliculata_contig162539_7686_1) or (P_canaliculata_contig105536_759_1).
- prephenate + NAD+ => 3-(4-hydroxyphenyl)pyruvate + CO2 + NADH in the cytosol. prephenate dehydrogenase (NAD+), encoded by (P_canaliculata_contig5768_18845_1 and P_canaliculata_contig8905_22769_1) or (P_canaliculata_contig162539_7686_1) or (P_canaliculata_contig162539_7686_1 and P_canaliculata_contig5768_18845_1 and P_canaliculata_contig8905_22769_1) or (P_canaliculata_contig5768_18845_1) or (P_canaliculata_contig1753_8872_1) or (P_canaliculata_contig53584_18253_1).
- L-tyrosine + 2-oxoglutarate <=> 3-(4-hydroxyphenyl)pyruvate + L-glutamate in the cytosol. L-Tyrosine:2-oxoglutarate aminotransferase, encoded by (P_canaliculata_contig34373_14586_1) or (P_canaliculata_contig6908_20380_1) or (P_canaliculata_contig6870_20318_1) or (P_canaliculata_contig222_10893_1) or (P_canaliculata_contig876_22616_1) or (P_canaliculata_contig153824_6757_1) or (P_canaliculata_contig45259_16866_1 and P_canaliculata_contig716_20706_1) or (P_canaliculata_contig37_15166_1).

Genes: P_canaliculata_contig1385_4945_1, P_canaliculata_contig59_19088_1, P_canaliculata_contig162539_7686_1, P_canaliculata_contig105536_759_1, P_canaliculata_contig5768_18845_1, P_canaliculata_contig8905_22769_1, P_canaliculata_contig1753_8872_1, P_canaliculata_contig53584_18253_1, P_canaliculata_contig34373_14586_1, P_canaliculata_contig6908_20380_1, P_canaliculata_contig6870_20318_1, P_canaliculata_contig222_10893_1, P_canaliculata_contig876_22616_1, P_canaliculata_contig153824_6757_1, P_canaliculata_contig45259_16866_1, P_canaliculata_contig716_20706_1, P_canaliculata_contig37_15166_1